FAD biosynthesis in Mycoplasma miroungigenitalium

Class: Cofactor biosynthesis. Proteins placed by automatic annotation (unreviewed entries).

Sub-pathway: FAD from FMN
Step 1 of 1: FAD synthase (EC 2.7.7.2). Genes: HLA87_00705 (A0A6M4J8T9)
  FMN + ATP + H(+) = FAD + diphosphate [RHEA:17237]
